Protein biosynthesis > ribosome biogenesis > rRNA biosynthesis > rRNA transcription > rDNA transcriptional regulator (NOF1)
Fragaria vesca, MapMan bin assignment (PLAZA 5.0)

Identifier: 17.1.1.1.2
Parent bin: Protein biosynthesis > ribosome biogenesis > rRNA biosynthesis > rRNA transcription

Genes assigned to this bin (1):
- FvH4_4g07640
